Pathway: Tyrosine metabolism - Rathayibacter oskolensis
KEGG pathway roe00350
Organism: Rathayibacter oskolensis (Prokaryotes > Bacteria > Actinomycetota > Rathayibacter)
Derived from the reference map by orthology, which does not show that the pathway is active here.
Class: Metabolism > Amino acid metabolism

[Reactions]
- L-Tyrosine <=> 3-(4-Hydroxyphenyl)pyruvate. L-Tyrosine + 2-Oxoglutarate <=> 3-(4-Hydroxyphenyl)pyruvate + L-Glutamate (R00734, EC 2.6.1.9). Catalysed by histidinol-phosphate aminotransferase: hisC (Q0F99_05715), Q0F99_15735.
- Tyramine => 4-Hydroxyphenylacetaldehyde. Tyramine + H2O + Oxygen <=> 4-Hydroxyphenylacetaldehyde + Ammonia + Hydrogen peroxide (R02382, EC 1.4.3.21). Catalysed by primary-amine oxidase: Q0F99_07555, Q0F99_10165.
- Succinate semialdehyde => Succinate. Succinate semialdehyde + NAD+ + H2O <=> Succinate + NADH + H+ (R00713, EC 1.2.1.16). Catalysed by succinate-semialdehyde dehydrogenase / glutarate-semialdehyde dehydrogenase: Q0F99_04550, Q0F99_13840.
- Succinate semialdehyde => Succinate. Succinate semialdehyde + NADP+ + H2O <=> Succinate + NADPH + H+ (R00714, EC 1.2.1.16, 1.2.1.79). Catalysed by succinate-semialdehyde dehydrogenase / glutarate-semialdehyde dehydrogenase: Q0F99_04550, Q0F99_13840.
- Dopamine => 3,4-Dihydroxyphenylacetaldehyde. Dopamine + H2O + Oxygen <=> 3,4-Dihydroxyphenylacetaldehyde + Ammonia + Hydrogen peroxide (R04300, EC 1.4.3.21). Catalysed by primary-amine oxidase: Q0F99_07555, Q0F99_10165.
- 3,4-Dihydroxyphenylethyleneglycol <=> 3,4-Dihydroxymandelaldehyde. 3,4-Dihydroxyphenylethyleneglycol + NAD+ <=> 3,4-Dihydroxymandelaldehyde + NADH + H+ (R04880, EC 1.1.1.1). Catalysed by alcohol dehydrogenase, propanol-preferring: Q0F99_06430.
